Organism: Dioscorea dumetorum
Source: MapMan bin assignment (PLAZA 5.0)

PRC2 complex (26):
DDU612G0015, DDU353G0022, DDU721G0084, DDU500G0273, DDU526G0071, DDU539G0014, DDU556G0155, DDU622G0010, DDU613G0397, DDU506G0268, DDU174G0033, DDU758G0008, DDU477G0297, DDU029G0113, DDU314G0085, DDU767G0014, DDU681G0270, DDU253G0012, DDU512G0372, DDU565G0314, DDU693G0015, DDU625G0009, DDU066G0016, DDU844G0013, DDU500G0026,
DDU550G0144

MapMan bin: Chromatin organisation > post-translational histone modification > histone lysine methylation > class-I histone methyltransferase activities
Identifier: 12.3.3.2
Parent bin: Chromatin organisation > post-translational histone modification > histone lysine methylation
Child terms with annotated genes: Chromatin organisation > post-translational histone modification > histone lysine methylation > class-I histone methyltransferase activities > PRC2 histone methylation complex (26)
